# Taste transduction - Otolemur garnettii (small-eared galago)
KEGG pathway oga04742
Organism: Otolemur garnettii (small-eared galago) (Eukaryotes > Animals > Mammals > Primates)
The steps and any description are KEGG's general ones. This genome's genes are matched to them by orthology.
Class: Organismal Systems > Sensory system

Interactions and regulation (reference wiring, genes placed by orthology)
- Saccharin sodium anhydrous/Acesulfame potassium (NF)/Cyclamate activates the complex of TAS1R3 + TAS1R2.
- The complex of TAS1R3 + TAS1R2 activates GNAT3/GNB3/GNG13.
- GNAT3/GNB3/GNG13 activates PLCB4 group (PLCB4, PLCB2, PLCB1, PLCB3) and PDE1B/PDE1A/PDE1C.
- PLCB4 group activates D-myo-Inositol 1,4,5-trisphosphate.
- D-myo-Inositol 1,4,5-trisphosphate activates ITPR3.
- Sucrose/D-Fructose/D-Glucose activates the complex of TAS1R3 + TAS1R2.
- D-Phenylalanine/D-Alanine/D-Serine activates the complex of TAS1R3 + TAS1R2.
- ADCY4/ADCY6/ADCY8 activates 3',5'-Cyclic AMP.
- 3',5'-Cyclic AMP activates PRKACA/PRKACB.
- TAS1R2 binds TAS1R3.
- Calcium cation activates TRPM5.
- GMP activates GRM1/GRM4 and TAS1R3.
- TAS1R3 activates GNAT3/GNB3/GNG13.
- IMP activates GRM1/GRM4 and TAS1R3.
- L-Glutamate activates GRM1/GRM4 and TAS1R3.
- Acetylcholine activates CHRM3.
- ATP activates P2RX2, P2RX3, P2RY1 and P2RY4.
- Hydrochloric acid activates PKD2L1.
- Citrate activates PKD2L1.
- (S)-Malate activates PKD2L1.
- 4-Aminobutanoate activates GABBR1/GABBR2 and GABRA5 group (GABRA5, GABRA2, GABRA4, GABRA1, GABRA6, GABRA3).
- Serotonin activates HTR1A group (HTR1A, HTR1D, HTR1B, HTR1F).
- Serotonin activates HTR3C group (HTR3C, HTR3B, HTR3A, 100950797 [HTR3], 105888300 [HTR3]) by binding.

Genes
- ENTPD2 (100965417): adenosinetriphosphatase [K01509; EC 3.6.1.-]
- CHRM3 (100958960): muscarinic acetylcholine receptor M3 [K04131]
- HTR1A (100942164): 5-hydroxytryptamine receptor 1 [K04153]
- HTR1D (100947413): 5-hydroxytryptamine receptor 1 [K04153]
- HTR1B (100955267): 5-hydroxytryptamine receptor 1 [K04153]
- HTR1F (100961277): 5-hydroxytryptamine receptor 1 [K04153]
- P2RY1 (100941582): P2Y purinoceptor 1 [K04270]
- P2RY4 (100956441): P2Y purinoceptor 4 [K04271]
- CACNA1A (100940437): voltage-dependent P/Q-type calcium channel subunit alpha-1A isoform X1 [K04344]
- PRKACA (100964083): cAMP-dependent protein kinase catalytic subunit alpha isoform X1 [K04345; EC 2.7.11.11]
- PRKACB (100966533): cAMP-dependent protein kinase catalytic subunit beta isoform X1 [K04345; EC 2.7.11.11]
- GNG13 (111725594): guanine nucleotide-binding protein G(I)/G(S)/G(O) subunit gamma-13 [K04547]
- GRM1 (100959023): metabotropic glutamate receptor 1 isoform X1 [K04603]
- GRM4 (100943864): metabotropic glutamate receptor 4 [K04607]
- GABBR1 (100944506): gamma-aminobutyric acid type B receptor subunit 1 [K04615]
- GABBR2 (100966327): gamma-aminobutyric acid type B receptor subunit 2 [K04615]
- TAS1R2 (100961490): taste receptor type 1 member 2 [K04625]
- TAS1R3 (100940837): taste receptor type 1 member 3 [K04626]
- HTR3C (100950495): 5-hydroxytryptamine receptor 3C [K04819]
- 100950797: 5-hydroxytryptamine receptor 3E [K04819]
- HTR3B (100954832): 5-hydroxytryptamine receptor 3B [K04819]
- HTR3A (100955146): 5-hydroxytryptamine receptor 3A isoform X2 [K04819]
- 105888300: 5-hydroxytryptamine receptor 3C-like [K04819]
- SCNN1A (100957458): amiloride-sensitive sodium channel subunit alpha [K04824]
- SCNN1B (100967115): amiloride-sensitive sodium channel subunit beta [K04825]
- SCNN1G (100966805): amiloride-sensitive sodium channel subunit gamma [K04827]
- ASIC2 (100940541): acid-sensing ion channel 2 isoform X2 [K04828]
- SCN2A (100963856): LOW QUALITY PROTEIN: sodium channel protein type 2 subunit alpha [K04834]
- SCN3A (105887468): sodium channel protein type 3 subunit alpha [K04836]
- SCN9A (100960927): sodium channel protein type 9 subunit alpha isoform X3 [K04841]
- CACNA1C (100964267): voltage-dependent L-type calcium channel subunit alpha-1C [K04850]
- KCNK5 (100964239): potassium channel subfamily K member 5 isoform X2 [K04916]
- HCN4 (100946902): potassium/sodium hyperpolarization-activated cyclic nucleotide-gated channel 4 [K04957]
- ITPR3 (100942290): inositol 1,4,5-trisphosphate receptor type 3 [K04960]
- TRPM5 (100946338): transient receptor potential cation channel subfamily M member 5 [K04980]
- PKD2L1 (100948911): polycystic kidney disease 2-like 1 protein isoform X1 [K04990]
- GABRA5 (100941086): gamma-aminobutyric acid receptor subunit alpha-5 [K05175]
- GABRA2 (100954326): gamma-aminobutyric acid receptor subunit alpha-2 isoform X2 [K05175]
- GABRA4 (100954634): gamma-aminobutyric acid receptor subunit alpha-4 isoform X1 [K05175]
- GABRA1 (100957365): gamma-aminobutyric acid receptor subunit alpha-1 isoform X1 [K05175]
- GABRA6 (100958314): gamma-aminobutyric acid receptor subunit alpha-6 [K05175]
- GABRA3 (100961059): gamma-aminobutyric acid receptor subunit alpha-3 isoform X1 [K05175]
- P2RX2 (100946102): P2X purinoceptor 2 isoform X1 [K05216]
- P2RX3 (100948784): P2X purinoceptor 3 [K05217]
- PLCB4 (100951857): 1-phosphatidylinositol 4,5-bisphosphate phosphodiesterase beta-4 [K05858; EC 3.1.4.11]
- PLCB2 (100953462): 1-phosphatidylinositol 4,5-bisphosphate phosphodiesterase beta-2 isoform X2 [K05858; EC 3.1.4.11]
- PLCB1 (100966029): 1-phosphatidylinositol 4,5-bisphosphate phosphodiesterase beta-1 [K05858; EC 3.1.4.11]
- PLCB3 (100966182): 1-phosphatidylinositol 4,5-bisphosphate phosphodiesterase beta-3 isoform X2 [K05858; EC 3.1.4.11]
- GNB3 (100950950): guanine nucleotide-binding protein G(I)/G(S)/G(T) subunit beta-3 [K07825]
- ADCY4 (100949638): adenylate cyclase type 4 [K08044; EC 4.6.1.1]
- ADCY6 (100963748): adenylate cyclase type 6 isoform X2 [K08046; EC 4.6.1.1]
- ADCY8 (100952034): adenylate cyclase type 8 isoform X1 [K08048; EC 4.6.1.1]
- 100949007: LOW QUALITY PROTEIN: taste receptor type 2 member 9 [K08474]
- 100949323: LOW QUALITY PROTEIN: taste receptor type 2 member 10-like [K08474]
- 100949967: taste receptor type 2 member 10-like [K08474]
- TAS2R1 (100951036): taste receptor type 2 member 1 [K08474]
- TAS2R16 (100957522): taste receptor type 2 member 16 [K08474]
- 100958943: LOW QUALITY PROTEIN: taste receptor type 2 member 13-like [K08474]
- 100965516: taste receptor type 2 member 41-like [K08474]
- PDE1B (100952295): calcium/calmodulin-dependent 3',5'-cyclic nucleotide phosphodiesterase 1B isoform X2 [K13755; EC 3.1.4.17]
- PDE1A (100953359): calcium/calmodulin-dependent 3',5'-cyclic nucleotide phosphodiesterase 1A [K13755; EC 3.1.4.17]
- PDE1C (100960156): calcium/calmodulin-dependent 3',5'-cyclic nucleotide phosphodiesterase 1C isoform X3 [K13755; EC 3.1.4.17]
- GNAT3 (100962313): guanine nucleotide-binding protein G(t) subunit alpha 3 [K19729]
